Organism: Mycobacterium adipatum. Proteins placed by automatic annotation (unreviewed entries).

Member: purine-nucleoside phosphorylase (EC 2.4.2.1). Genes: A7U43_23530 (A0A172URZ0)
  a purine 2'-deoxy-D-ribonucleoside + phosphate = a purine nucleobase + 2-deoxy-alpha-D-ribose 1-phosphate [RHEA:36431]

Pathway: purine nucleoside salvage (purine metabolism) in Mycobacterium adipatum.
